Xylan degradation in Actinosynnema pretiosum

Class: Glycan degradation. Proteins placed by automatic annotation (unreviewed entries).

Other members. Genes: CNX65_21235 (A0A290Z905)
